MapMan bin: RNA processing > pre-mRNA splicing > spliceosome assembly and disassembly > assembly factor (GEMIN2)
Species: Capsicum annuum
Database: MapMan bin assignment (PLAZA 5.0)
Identifier: 16.2.7.2
Parent bin: RNA processing > pre-mRNA splicing > spliceosome assembly and disassembly

Genes assigned to this bin (1):
- CAN.G710.65
